# Protein homeostasis > autophagy > nucleation complexes

Organism: Oryza brachyantha
Source: MapMan bin assignment (PLAZA 5.0)

Protein homeostasis > autophagy > nucleation complexes > phosphatidylinositol 3-kinase component VPS34/PI3K (1):
LOC102711258

Protein homeostasis > autophagy > nucleation complexes > regulatory component VPS30/ATG6 (2):
LOC102709689, LOC102716581

Protein homeostasis > autophagy > nucleation complexes > auxiliary ATG6-stability component TRAF1 (3):
- LOC102714519 (TNF receptor-associated factor homolog 1a-like)
- LOC102717748 (TNF receptor-associated factor homolog 1b-like)
- LOC102722398 (TNF receptor-associated factor homolog 1b-like)

Protein homeostasis > autophagy > nucleation complexes > regulatory kinase component VPS15 (1):
- LOC102708417 (serine/threonine-protein kinase VPS15)

Protein homeostasis > autophagy > nucleation complexes > complex-I component ATG14 (1):
- OB07G28460

Protein homeostasis > autophagy > nucleation complexes > complex-II component VPS38/UVRAG (2):
OB05G28560 OB06G35240

Identifier: 19.3.2
Parent bin: Protein homeostasis > autophagy
Child terms with annotated genes: Protein homeostasis > autophagy > nucleation complexes > phosphatidylinositol 3-kinase component VPS34/PI3K (1); Protein homeostasis > autophagy > nucleation complexes > regulatory component VPS30/ATG6 (2); Protein homeostasis > autophagy > nucleation complexes > auxiliary ATG6-stability component TRAF1 (3); Protein homeostasis > autophagy > nucleation complexes > regulatory kinase component VPS15 (1); Protein homeostasis > autophagy > nucleation complexes > complex-I component ATG14 (1); Protein homeostasis > autophagy > nucleation complexes > complex-II component VPS38/UVRAG (2)
